Glyoxylate cycle in Chimaeribacter californicus

Class: Carbohydrate metabolism. Proteins placed by automatic annotation (unreviewed entries).

Sub-pathway: (S)-malate from isocitrate
Step 2 of 2: malate synthase (EC 2.3.3.9). Genes: CYR55_21320 (A0A2N5DVR0)
  glyoxylate + acetyl-CoA + H2O = (S)-malate + CoA + H(+) [RHEA:18181]
